Organism: Zapornia atra. Proteins placed by automatic annotation (unreviewed entries).

Sub-pathway: alpha-D-mannose 1-phosphate from D-fructose 6-phosphate
Step 1 of 2: mannose-6-phosphate isomerase (EC 5.3.1.8). Genes: Mpi (ZAPATR_R11702, A0A7L3FRN4)
  D-mannose 6-phosphate = D-fructose 6-phosphate [RHEA:12356]
Step 2 of 2: phosphomannomutase (EC 5.4.2.8). Genes: Pmm2 (ZAPATR_R10617, A0A7L3FBK1), Pmm1 (ZAPATR_R07159, A0A7L3FDG4)
  alpha-D-mannose 1-phosphate = D-mannose 6-phosphate [RHEA:11140]

Pathway: GDP-alpha-D-mannose biosynthesis (nucleotide-sugar biosynthesis) in Zapornia atra.
